Pathway: Cationic antimicrobial peptide (CAMP) resistance - Moraxella veridica
KEGG pathway mvf01503
Organism: Moraxella veridica (Prokaryotes > Bacteria > other Gammaproteobacteria > Moraxella)
Derived from the reference map by orthology, which does not show that the pathway is active here.
Only part of this genome's gene assignments is listed here.
Class: Human Diseases > Drug resistance: antimicrobial

Interactions and regulation (reference wiring, genes placed by orthology):
- Key: -> activation, -| inhibition, => induced expression, =| repressed expression, --- binding, -+- dissociation, ..> indirect effect, -/- lost interaction, ... state change.
- lpxA -> KDO2-lipid A

Genes:
- lpxA (ACE1C5_02445): UDP-N-acetylglucosamine acyltransferase [K00677; EC 2.3.1.129]
- ACE1C5_02015: efflux RND transporter periplasmic adaptor subunit [K03585]
